One subsystem of AGORA2 Marvinbryantia foexigens I 52 DSM 14469, a genome-scale metabolic model of Marvinbryantia foexigens I 52 DSM 14469, version 2.01: 9 reactions and 11 genes.
Reactions are grouped by the subsystem they have in other AGORA2 strains.

1. 4-amino-5-hydroxymethyl-2-methylpyrimidine synthetase
   5-amino-1-(5-phospho-D-ribosyl)imidazole + H2O -> 4-Amino-5-hydroxymethyl-2-methylpyrimidine + glycolaldehyde + 0.5 O2 + phosphate  (cytoplasm)
   Genes: 478749.5.peg.895

2. hydroxymethylpyrimidine kinase (ATP), EC 2.7.1.49
   4-Amino-5-hydroxymethyl-2-methylpyrimidine + ATP -> 4-Amino-2-methyl-5-phosphomethylpyrimidine + ADP + H+  (cytoplasm)
   Genes: 478749.5.peg.898

3. phosphomethylpyrimidine kinase, EC 2.7.4.7
   4-Amino-2-methyl-5-phosphomethylpyrimidine + ATP -> 2-Methyl-4-amino-5-hydroxymethylpyrimidine diphosphate + ADP  (cytoplasm)
   Genes: 478749.5.898_18.peg

4. thiamine-phosphate diphosphorylase, EC 2.5.1.3
   2-Methyl-4-amino-5-hydroxymethylpyrimidine diphosphate + 4-Methyl-5-(2-phosphoethyl)-thiazole + H+ -> Diphosphate + Thiamin monophosphate  (cytoplasm)
   Genes: 478749.5.peg.897

5. Thiamine-phosphate diphosphorylase
   2-Methyl-4-amino-5-hydroxymethylpyrimidine diphosphate + 4-Methyl-5-[2-(phosphonooxy)ethyl]-1,3-thiazole-2-carboxylate + 2 H+ <-> CO2 + Diphosphate + Thiamin monophosphate  (cytoplasm)
   Genes: 478749.5.897_5.peg

6. hydroxyethylthiazole kinase, EC 2.7.1.50
   4-Methyl-5-(2-hydroxyethyl)-thiazole + ATP -> 4-Methyl-5-(2-phosphoethyl)-thiazole + ADP + H+  (cytoplasm)
   Genes: 478749.5.peg.896

7. tRNA uracil 4-sulfurtransferase
   Adenylyl-[ThiS protein] + S-sulfanylcysteine-[IscS protein] + NADPH <-> AMP + HS-[IscS protein] + NADP+ + Thiocarboxy-[ThiS protein]  (cytoplasm)
   Genes: 478749.5.2431_15.peg

8. thiazole phosphate synthesis
   ATP + L-cysteine + 1-deoxy-D-xylulose 5-phosphate + L-tyrosine -> 4-Hydroxy-benzyl alcohol + 4-Methyl-5-(2-phosphoethyl)-thiazole + L-alanine + AMP + CO2 + H2O + H+ + Diphosphate  (cytoplasm)
   Genes: (478749.5.peg.1800 and 478749.5.peg.2430) or (478749.5.peg.1800 and 478749.5.peg.3314)

9. Thiamin Pyrophosphokinase (Ec 2.7.6.2)
   ATP + Thiamin -> AMP + H+ + Thiamine diphosphate  (cytoplasm)
   Genes: 478749.5.peg.2568

Subsystem: Thiamine metabolism